Pathway: Cell cycle - Mycteria americana (wood stork)
KEGG pathway mame04110
Organism: Mycteria americana (wood stork) (Eukaryotes > Animals > Birds > other Neoaves)
Genes are placed on KEGG's reference pathway by orthology. The organism may not use every step.
Only part of this genome's gene assignments is listed here.
Class: Cellular Processes > Cell growth and death

Mitotic cell cycle progression is accomplished through a reproducible sequence of events, DNA replication (S phase) and mitosis (M phase) separated temporally by gaps known as G1 and G2 phases. Cyclin-dependent kinases (CDKs) are key regulatory enzymes, each consisting of a catalytic CDK subunit and an activating cyclin subunit. CDKs regulate the cell's progression through the phases of the cell cycle by modulating the activity of key substrates. Downstream targets of CDKs include transcription factor E2F and its regulator Rb. Precise activation and inactivation of CDKs at specific points in the cell cycle are required for orderly cell division. Cyclin-CDK inhibitors (CKIs), such as p16Ink4a, p15Ink4b, p27Kip1, and p21Cip1, are involved in the negative regulation of CDK activities, thus providing a pathway through which the cell cycle is negatively regulated. Eukaryotic cells respond to DNA damage by activating signaling pathways that promote cell cycle arrest and DNA repair. In response to DNA damage, the checkpoint kinase ATM phosphorylates and activates Chk2, which in turn directly phosphorylates and activates p53 tumor suppressor protein. p53 and its transcriptional targets play an important role in both G1 and G2 checkpoints. ATR-Chk1-mediated protein degradation of Cdc25A protein phosphatase is also a mechanism conferring intra-S-phase checkpoint activation.

Interactions and regulation (reference wiring, genes placed by orthology)
GSK3B inhibits CCND1/CCND2/CCND3 by phosphorylation.
The complex of RBL1 + E2F5/E2F4 + TFDP1/TFDP2 represses expression of MYC.
MYC inhibits ZBTB17.
The complex of SMAD4/142420626 [SMAD4] + SMAD2/SMAD3 represses expression of MYC.
The complex of SMAD4/142420626 [SMAD4] + SMAD2/SMAD3 induces expression of CDKN1A/142412557 [CDKN1A].
CDKN1A/142412557 [CDKN1A] inhibits the complex of CDK4/CDK6 + CCND1/CCND2/CCND3, the complex of CDK2 + CCNE2/CCNE1 and the complex of CDK2 + CCNA1/CCNA2.
The complex of CDK4/CDK6 + CCND1/CCND2/CCND3 inhibits RBL1/RBL2 and RB1 by phosphorylation.
RBL1/RBL2 dissociates from the complex of TFDP1/TFDP2 + E2F5/E2F4.
RB1 dissociates from the complex of TFDP1/TFDP2 + E2F1/E2F2/E2F3.
The complex of TFDP1/TFDP2 + E2F1/E2F2/E2F3 induces expression of CCNE2/CCNE1.
The complex of CDK2 + CCNE2/CCNE1 inhibits CDKN1B/CDKN1C and RB1 by phosphorylation.
CDKN1B/CDKN1C binds the complex of CDK4/CDK6 + CCND1/CCND2/CCND3.
CDKN1B/CDKN1C inhibits the complex of CDK2 + CCNA1/CCNA2.
The complex of CDK2 + CCNA1/CCNA2 inhibits CDC6, RB1, E2F1/E2F2/E2F3 and FZR1 by phosphorylation.
TGFB1/TGFB2/TGFB3 indirectly activates SMAD2/SMAD3.
The complex of SKP1/CUL1/RBX1 + SKP2 inhibits CDKN1B/CDKN1C and CDKN1A/142412557 [CDKN1A] by ubiquitination.
MDM2 inhibits RB1.
ATM/ATR activates CHEK1/CHEK2 by phosphorylation.
CHEK1/CHEK2 inhibits CDC25A and CDC25B by phosphorylation.
CDC25A activates CDK4/CDK6, CDK2 and CDK1 by dephosphorylation.
CDC25B activates CDK1 by dephosphorylation.
TTK activates MAD1L1 by phosphorylation.
MAD1L1 activates MAD2L1/MAD2L2.
CDKN2C inhibits the complex of CDK4/CDK6 + CCND1/CCND2/CCND3.
GADD45A/GADD45B/GADD45G activates PCNA.
GADD45A/GADD45B/GADD45G inhibits CCNB1/CCNB2/CCNB3.
PCNA inhibits the complex of CDK4/CDK6 + CCND1/CCND2/CCND3.
SFN inhibits CCNB1/CCNB2/CCNB3.
BUB1 binds BUB3.
YWHAZ group (YWHAZ, YWHAQ, YWHAB, YWHAE, YWHAH, YWHAG) binds CDC25B.
The complex of BUB1B + MAD2L1/MAD2L2 + BUB3 inhibits ANAPC1 group (ANAPC1, ANAPC2, CDC27, ANAPC5, CDC16, ANAPC7, CDC23, ANAPC10, ANAPC11, CDC26, ANAPC13, ANAPC15, ANAPC16).
The complex of CDC20 + ANAPC1 group inhibits PTTG1 by ubiquitination.
The complex of CDC20 + ANAPC1 group indirectly activates the complex of FZR1 + ANAPC1 group.
PTTG1 inhibits ESPL1.
ESPL1 inhibits the complex of SMC3 + STAG1/STAG2/142419784 [STAG1_2] + RAD21 + SMC1A/SMC1B.
The complex of FZR1 + ANAPC1 group inhibits PLK1 by ubiquitination.
PLK1 activates CDC25B by phosphorylation.
The complex of CDK7 + CCNH activates CDK1 and CDK2 by phosphorylation.
The complex of CDK1 + CCNA1/CCNA2 phosphorylates RB1.
The complex of CDK1 + CCNB1/CCNB2/CCNB3 activates PLK1 by phosphorylation.
The complex of SKP1/CUL1/RBX1 + SKP2 inhibits the complex of CDK2 + CCNE2/CCNE1 by ubiquitination.
ABL1 binds RB1.
HDAC2/HDAC1 binds RB1.
WEE1/WEE2 inhibits CDK1 by phosphorylation.
CDKN1A/142412557 [CDKN1A] indirectly inhibits FBXO5.
The complex of FBXO5 + ANAPC1 group inhibits FZR1.
CDC14A/CDC14B activates the complex of FZR1 + ANAPC1 group by dephosphorylation.

Genes
CDK1 (142411402): cyclin-dependent kinase 1 [K02087; EC 2.7.11.22, 2.7.11.23]
CDK4 (142403493): cyclin-dependent kinase 4 [K02089; EC 2.7.11.22]
CDK6 (142405424): cyclin-dependent kinase 6 [K02091; EC 2.7.11.22]
BUB1 (142407480): checkpoint serine/threonine-protein kinase [K02178; EC 2.7.11.1]
BUB3 (142411091): cell cycle arrest protein BUB3 [K02180]
CDK7 (142421635): cyclin-dependent kinase 7 [K02202; EC 2.7.11.22, 2.7.11.23]
CDK2 (142421039): cyclin-dependent kinase 2 [K02206; EC 2.7.11.22]
MCM5 (142409832): DNA replication licensing factor MCM5 [K02209; EC 5.6.2.3]
MCM7 (142403150): DNA replication licensing factor MCM7 [K02210; EC 5.6.2.3]
MCM4 (142406123): DNA replication licensing factor MCM4 [K02212; EC 5.6.2.3]
CDC6 (142419793): cell division control protein 6 [K02213]
CDC7 (142412715): cell division control protein 7 [K02214; EC 2.7.11.1]
CHEK1 (142418873): serine/threonine-protein kinase CHEK1 [K02216; EC 2.7.11.1]
ESPL1 (142421088): separase [K02365; EC 3.4.22.49]
MAD2L1 (142409521): mitotic spindle assembly checkpoint protein MAD2 [K02537]
MCM2 (142415516): DNA replication licensing factor MCM2 [K02540; EC 5.6.2.3]
MCM3 (142407952): DNA replication licensing factor MCM3 [K02541; EC 5.6.2.3]
MCM6 (142414487): DNA replication licensing factor MCM6 [K02542; EC 5.6.2.3]
ORC1 (142412884): origin recognition complex subunit 1 [K02603]
ORC2 (142414392): origin recognition complex subunit 2 [K02604]
ORC3 (142408177): origin recognition complex subunit 3 [K02605]
ORC4 (142414719): origin recognition complex subunit 4 [K02606]
ORC5 (142404586): origin recognition complex subunit 5 [K02607]
ORC6 (142413946): origin recognition complex subunit 6 [K02608]
GSK3B (142414755): glycogen synthase kinase 3 beta [K03083; EC 2.7.11.26]
SKP1 (142413350): S-phase kinase-associated protein 1 [K03094]
CUL1 (142405761): cullin 1 [K03347]
ANAPC1 (142407484): anaphase-promoting complex subunit 1 [K03348]
ANAPC2 (142418326): anaphase-promoting complex subunit 2 [K03349]
CDC27 (142419880): anaphase-promoting complex subunit 3 [K03350]
ANAPC5 (142416559): anaphase-promoting complex subunit 5 [K03352]
CDC16 (142420905): anaphase-promoting complex subunit 6 [K03353]
ANAPC7 (142416681): anaphase-promoting complex subunit 7 [K03354]
CDC23 (142413498): anaphase-promoting complex subunit 8 [K03355]
ANAPC10 (142409437): anaphase-promoting complex subunit 10 [K03357]
ANAPC11 (142417944): anaphase-promoting complex subunit 11 [K03358]
CDC26 (142418171): anaphase-promoting complex subunit 12 [K03359]
CDC20 (142412778): cell division cycle 20, cofactor of APC complex [K03363]
FZR1 (142420209): cell division cycle 20-like protein 1, cofactor of APC complex [K03364]
PPP2R1A (142403375): serine/threonine-protein phosphatase 2A regulatory subunit A [K03456]
RBX1 (142409023): E3 ubiquitin-protein ligase RBX1 [K03868; EC 2.3.2.32]
SKP2 (142402752): F-box and leucine-rich repeat protein 1 (S-phase kinase-associated protein 2) [K03875]
MYC (142406408): Myc proto-oncogene protein [K04377]
PPP2CB (142409564): serine/threonine-protein phosphatase 2A catalytic subunit [K04382; EC 3.1.3.16]
PPP2CA (142413840): serine/threonine-protein phosphatase 2A catalytic subunit [K04382; EC 3.1.3.16]
GADD45A (142412963): growth arrest and DNA-damage-inducible protein [K04402]
GADD45B (142420458): growth arrest and DNA-damage-inducible protein [K04402]
GADD45G (142422059): growth arrest and DNA-damage-inducible protein [K04402]
EP300 (142409009): E1A/CREB-binding protein [K04498; EC 2.3.1.48]
CREBBP (142416207): E1A/CREB-binding protein [K04498; EC 2.3.1.48]
SMAD2 (142402896): mothers against decapentaplegic homolog 2 [K04500]
SMAD4 (142403038): mothers against decapentaplegic homolog 4 [K04501]
142420626: mothers against decapentaplegic homolog 4 [K04501]
CCND1 (142410084): G1/S-specific cyclin-D1 [K04503]
RBL1 (142417008): retinoblastoma-like protein 1 [K04681]
E2F5 (142406243): transcription factor E2F4/5 [K04682]
E2F4 (142413809): transcription factor E2F4/5 [K04682]
TFDP1 (142420970): transcription factor Dp-1 [K04683]
ATM (142404329): serine-protein kinase ATM [K04728; EC 2.7.11.1]
PCNA (142420071): proliferating cell nuclear antigen [K04802]
CDC25B (142408807): M-phase inducer phosphatase 2 [K05866; EC 3.1.3.48]
CCNB1 (142402789): G2/mitotic-specific cyclin-B1 [K05868]
HDAC2 (142408277): histone deacetylase 1/2 [K06067; EC 3.5.1.98]
HDAC1 (142419374): histone deacetylase 1/2 [K06067; EC 3.5.1.98]
RB1 (142403324): retinoblastoma-associated protein [K06618]
ABL1 (142418155): abelson tyrosine-protein kinase 1 [K06619; EC 2.7.10.2]
E2F3 (142405775): transcription factor E2F3 [K06620]
CDKN2C (142412863): cyclin-dependent kinase inhibitor 2C [K06622]
CDKN1B (142412561): cyclin-dependent kinase inhibitor 1B [K06624]
142412557: cyclin-dependent kinase inhibitor 1A [K06625]
CDKN1A (142419028): cyclin-dependent kinase inhibitor 1A [K06625]
CCNE2 (142406285): G1/S-specific cyclin-E1 [K06626]
CCNE1 (142413955): G1/S-specific cyclin-E1 [K06626]
CCNA1 (142405004): cyclin-A [K06627]
CCNA2 (142409506): cyclin-A [K06627]
CDC45 (142416351): cell division control protein 45 [K06628]
DBF4 (142405395): protein DBF4 [K06629]
DBF4B (142419591): protein DBF4 [K06629]
YWHAE (142417466): 14-3-3 protein epsilon [K06630]
PLK1 (142416146): polo-like kinase 1 [K06631; EC 2.7.11.21]
WEE1 (142410152): wee1-like protein kinase [K06632; EC 2.7.11.1]
WEE2 (142410615): wee1-like protein kinase [K06632; EC 2.7.11.1]
CCNH (142421951): cyclin H [K06634]
PTTG1 (142413592): securin [K06635]
SMC1A (142403438): structural maintenance of chromosome 1 [K06636]
SMC1B (142404740): structural maintenance of chromosome 1 [K06636]
BUB1B (142409969): mitotic checkpoint serine/threonine-protein kinase BUB1 beta [K06637; EC 2.7.11.1]
CDC14A (142412660): cell division cycle 14 [K06639; EC 3.1.3.16, 3.1.3.48]
CDC14B (142421861): cell division cycle 14 [K06639; EC 3.1.3.16, 3.1.3.48]
ATR (142412292): serine/threonine-protein kinase ATR [K06640; EC 2.7.11.1]
CHEK2 (142416657): serine/threonine-protein kinase CHEK2 [K06641; EC 2.7.11.1]
MDM2 (142406449): E3 ubiquitin-protein ligase Mdm2 [K06643; EC 2.3.2.27]
SFN (142419355): stratifin [K06644]
CDC25A (142405178): M-phase inducer phosphatase 1 [K06645; EC 3.1.3.48]
SMC3 (142411157): structural maintenance of chromosome 3 (chondroitin sulfate proteoglycan 6) [K06669]
RAD21 (142406361): cohesin complex subunit SCC1 [K06670]
STAG1 (142412400): cohesin complex subunit SA-1/2 [K06671]
STAG2 (142414935): cohesin complex subunit SA-1/2 [K06671]
142419784: cohesin complex subunit SA-1/2 [K06671]
NIPBL (142402746): cohesin loading factor subunit SCC2 [K06672]
MAD1L1 (142415971): mitotic spindle assembly checkpoint protein MAD1 [K06679]
TTK (142408146): serine/threonine-protein kinase TTK/MPS1 [K08866; EC 2.7.12.1]
E2F2 (142419498): transcription factor E2F2 [K09389]
TFDP2 (142412298): transcription factor Dp-2 [K09392]
CDKN1C (142410213): cyclin-dependent kinase inhibitor 1C [K09993]
CCND2 (142412799): G1/S-specific cyclin-D2 [K10151]
CCND3 (142419148): G1/S-specific cyclin-D3 [K10152]
FBXO5 (142408445): F-box protein 5 [K10292]
ZBTB17 (142418563): zinc finger and BTB domain-containing protein 17 [K10500]
CDT1 (142414157): chromatin licensing and DNA replication factor 1 [K10727]
ATRX (142415256): transcriptional regulator ATRX [K10779]
MAU2 (142420506): MAternally affected uncoordination [K11266]
PDS5B (142404250): sister chromatid cohesion protein PDS5 [K11267]
PDS5A (142409017): sister chromatid cohesion protein PDS5 [K11267]
ESCO1 (142406075): N-acetyltransferase [K11268; EC 2.3.1.-]
ESCO2 (142407906): N-acetyltransferase [K11268; EC 2.3.1.-]
DDX11 (142410872): chromosome transmission fidelity protein 1 [K11273; EC 5.6.2.7]
HDAC8 (142414953): histone deacetylase 8 [K11405; EC 3.5.1.98]
NDC80 (142406057): kinetochore protein NDC80 [K11547]
SGO1 (142405549): shugoshin-like 1 [K11580]
PPP2R5A (142407187): serine/threonine-protein phosphatase 2A regulatory subunit B' [K11584]
PPP2R5D (142407322): serine/threonine-protein phosphatase 2A regulatory subunit B' [K11584]
PPP2R5C (142410669): serine/threonine-protein phosphatase 2A regulatory subunit B' [K11584]
PPP2R5E (142410728): serine/threonine-protein phosphatase 2A regulatory subunit B' [K11584]
ANAPC13 (142412415): anaphase-promoting complex subunit 13 [K12456]
TGFB1 (142403755): transforming growth factor beta-1 [K13375]
TGFB2 (142407216): transforming growth factor beta-2 [K13376]
TGFB3 (142410547): transforming growth factor beta-3 [K13377]
MAD2L2 (142418707): mitotic spindle assembly checkpoint protein MAD2B [K13728]
YWHAZ (142406315): 14-3-3 protein beta/theta/zeta [K16197]
YWHAQ (142408043): 14-3-3 protein beta/theta/zeta [K16197]
YWHAB (142416800): 14-3-3 protein beta/theta/zeta [K16197]
YWHAH (142416401): 14-3-3 protein gamma/eta [K16198]
YWHAG (142417539): 14-3-3 protein gamma/eta [K16198]
RBL2 (142413915): retinoblastoma-like protein 2 [K16332]
E2F1 (142417087): transcription factor E2F1 [K17454]
CCNB2 (142411655): G2/mitotic-specific cyclin-B2 [K21770]
CCNB3 (142415225): G2/mitotic-specific cyclin-B3 [K21771]
TRIP13 (142405715): pachytene checkpoint protein 2 [K22399]
SMAD3 (142411847): mothers against decapentaplegic homolog 3 [K23605]
WAPL (142411391): wings apart-like protein [K25163]
ANAPC15 (142404483): anaphase-promoting complex subunit 15 [K25228]
ANAPC16 (142411462): anaphase-promoting complex subunit 16 [K25229]
MAD2L1BP (142407084): MAD2L1-binding protein [K26093]
MTBP (142406379): Mdm2-binding protein [K26116]
TICRR (142411772): Treslin [K26117]
